Pathway: Chloroalkane and chloroalkene degradation - Saccharophagus degradans
KEGG pathway sde00625
Organism: Saccharophagus degradans (Prokaryotes > Bacteria > other Gammaproteobacteria > Saccharophagus)
Genes are placed on KEGG's reference pathway by orthology. The organism may not use every step.
Class: Metabolism > Xenobiotics biodegradation and metabolism

[Reactions]
  trans-3-Chloro-2-propene-1-ol => trans-3-Chloroallyl aldehyde. trans-3-Chloro-2-propene-1-ol + NAD+ <=> trans-3-Chloroallyl aldehyde + NADH + H+ (R05233, EC 1.1.1.1). Catalysed by S-(hydroxymethyl)glutathione dehydrogenase / alcohol dehydrogenase: Sde_0052.
  cis-3-Chloro-2-propene-1-ol => cis-3-Chloroallyl aldehyde. cis-3-Chloro-2-propene-1-ol + NAD+ <=> cis-3-Chloroallyl aldehyde + NADH + H+ (R05234, EC 1.1.1.1). Catalysed by S-(hydroxymethyl)glutathione dehydrogenase / alcohol dehydrogenase: Sde_0052.
